EMBL GEMs Propionispira raffinosivorans DSM 20765: Histidine metabolism
Organism: Propionispira raffinosivorans DSM 20765
14 reactions and 12 genes.
The model file names no subsystems; reactions are grouped by the subsystem or pathway that their identifiers have in BiGG, VMH, KEGG or MetaCyc, so a group may be only a fragment of its pathway.

- 1-(5-Phosphoribosyl)-5-[(5-phosphoribosylamino)methylideneamino]imidazole-4-carboxamide <-> 5-[(5-phospho-1-deoxyribulos-1-ylamino)methylideneamino]-1-(5-phosphoribosyl)imidazole-4-carboxamide in the cytosol. 1-(5-phosphoribosyl)-5-[(5-phosphoribosylamino)methylideneamino)imidazole-4-carboxamide isomerase (EC 5.3.1.16), encoded by WP_019553358.1.
- L-Glutamine + 5-[(5-phospho-1-deoxyribulos-1-ylamino)methylideneamino]-1-(5-phosphoribosyl)imidazole-4-carboxamide -> 5-Amino-1-(5-Phospho-D-ribosyl)imidazole-4-carboxamide + D-erythro-1-(Imidazol-4-yl)glycerol 3-phosphate + L-Glutamate + H+ in the cytosol. Imidazole-glycerol-3-phosphate synthase (EC 4.1.3.-), encoded by WP_019553359.1 or (WP_019553357.1 and WP_019553359.1).
- D-erythro-1-(Imidazol-4-yl)glycerol 3-phosphate -> H2O + 3-(Imidazol-4-yl)-2-oxopropyl phosphate in the cytosol. Imidazoleglycerol-phosphate dehydratase (EC 4.2.1.19), encoded by WP_019553360.1.
- L-Glutamate + 3-(Imidazol-4-yl)-2-oxopropyl phosphate -> 2-Oxoglutarate + L-Histidinol phosphate in the cytosol. Histidinol-phosphate transaminase (EC 2.6.1.9), encoded by WP_019553361.1.
- H2O + L-Histidinol phosphate -> L-Histidinol + Phosphate in the cytosol. Histidinol-phosphatase (EC 3.1.3.15), encoded by WP_019554231.1.
- H2O + L-Histidinol + 2 NAD+ -> 3 H+ + L-Histidine + 2 NADH in the cytosol. Histidinol dehydrogenase (EC 1.1.1.23), encoded by WP_019553362.1.
- L-Histidine -> Ammonium + Urocanate in the cytosol. Histidase r (EC 4.3.1.3), no gene assigned.
- H2O + Urocanate -> 4-Imidazolone-5-propanoate in the cytosol. Urocanase (EC 4.2.1.49), encoded by WP_019554609.1.
- H2O + 4-Imidazolone-5-propanoate -> H+ + N-Formimidoyl-L-glutamate in the cytosol. Imidazolonepropionase (EC 3.5.2.7), encoded by WP_019554608.1.
- 2 H+ + H2O + N-Formimidoyl-L-glutamate -> Ammonia + N-Formyl-L-glutamate in the cytosol. FORGLUIH (EC 3.5.3.13), no gene assigned.
- H2O + N-Formyl-L-glutamate -> Formate + L-Glutamate + 2 H+ in the cytosol. N-Formyl-L-glutamate amidohydrolase (EC 3.5.1.68), no gene assigned.
- ATP + Alpha-D-Ribose 5-phosphate <-> AMP + H+ + 5-Phospho-alpha-D-ribose 1-diphosphate in the cytosol. Phosphoribosylpyrophosphate synthetase (EC 2.7.6.1), encoded by WP_019554008.1.
- ATP + 5-Phospho-alpha-D-ribose 1-diphosphate -> Diphosphate + 1-(5-Phosphoribosyl)-ATP in the cytosol. ATP phosphoribosyltransferase (EC 2.4.2.17), encoded by WP_019553363.1.
- H2O + 1-(5-Phosphoribosyl)-ATP -> H+ + Diphosphate + 1-(5-Phosphoribosyl)-AMP in the cytosol. Phosphoribosyl-ATP pyrophosphatase (EC 3.6.1.31), encoded by WP_019553356.1.